L-valine biosynthesis in Paenibacillus apii

Class: Amino-acid biosynthesis. Proteins placed by automatic annotation (unreviewed entries).

Sub-pathway: L-valine from pyruvate
Step 1 of 4: acetolactate synthase (EC 2.2.1.6). Genes: ilvB (G5B47_08980, A0A6M1PGD0), ilvN (G5B47_08975, A0A6M1PJL0)
  2 pyruvate + H(+) = (2S)-2-acetolactate + CO2 [RHEA:25249]
Step 2 of 4: ketol-acid reductoisomerase (NADP(+)) (EC 1.1.1.86); ketol-acid reductoisomerase [NAD(P)(+)] (EC 1.1.1.383). Genes: ilvC (G5B47_08970, A0A6M1PGH5)
  (2R)-2,3-dihydroxy-3-methylbutanoate + NADP(+) = (2S)-2-acetolactate + NADPH + H(+) [RHEA:22068]
  (2R,3R)-2,3-dihydroxy-3-methylpentanoate + NADP(+) = (S)-2-ethyl-2-hydroxy-3-oxobutanoate + NADPH + H(+) [RHEA:13493]
Step 3 of 4: dihydroxy-acid dehydratase (EC 4.2.1.9). Genes: ilvD (G5B47_07125, A0A6M1PIH2)
  (2R)-2,3-dihydroxy-3-methylbutanoate = 3-methyl-2-oxobutanoate + H2O [RHEA:24809]
Step 3 of 4: dihydroxy-acid dehydratase (EC 4.2.1.9). Genes: ilvD (G5B47_11020, A0A6M1PK45)
  (2R)-2,3-dihydroxy-3-methylbutanoate = 3-methyl-2-oxobutanoate + H2O [RHEA:24809]
  (2R,3R)-2,3-dihydroxy-3-methylpentanoate = (S)-3-methyl-2-oxopentanoate + H2O [RHEA:27694]
Step 4 of 4: branched-chain-amino-acid transaminase (EC 2.6.1.42). Genes: ilvE (G5B47_13980, A0A6M1PIY0)
  L-valine + 2-oxoglutarate = 3-methyl-2-oxobutanoate + L-glutamate [RHEA:24813]
  L-isoleucine + 2-oxoglutarate = (S)-3-methyl-2-oxopentanoate + L-glutamate [RHEA:24801]
  L-leucine + 2-oxoglutarate = 4-methyl-2-oxopentanoate + L-glutamate [RHEA:18321]
